Tetrahydrobiopterin biosynthesis in Puma concolor

Class: Cofactor biosynthesis. Proteins placed by automatic annotation (unreviewed entries).

Sub-pathway: tetrahydrobiopterin from 7,8-dihydroneopterin triphosphate
Step 1 of 3: 6-pyruvoyltetrahydropterin synthase (EC 4.2.3.12). Genes: PTS (A0A6P6I8N8)
  7,8-dihydroneopterin 3'-triphosphate = 6-pyruvoyl-5,6,7,8-tetrahydropterin + triphosphate + H(+) [RHEA:22048]
